UDP-alpha-D-glucuronate biosynthesis in Bacillus oleivorans

Class: Nucleotide-sugar biosynthesis. Proteins placed by automatic annotation (unreviewed entries).

Sub-pathway: UDP-alpha-D-glucuronate from UDP-alpha-D-glucose
Step 1 of 1: UDP-glucose 6-dehydrogenase (EC 1.1.1.22). Genes: SAMN05877753_101159 (A0A285CGX3), SAMN05877753_101551 (A0A285CI07), SAMN05877753_101408 (A0A285CJC7)
  UDP-alpha-D-glucose + 2 NAD(+) + H2O = UDP-alpha-D-glucuronate + 2 NADH + 3 H(+) [RHEA:23596]
